Aeromonas_bestiarum_S23_bc23_testmultiplegenomes (TheMEMOLab/SalmonMicrobialGenomeAtlas_SMGA): Reactions with no subsystem (part 1 of 3)
Organism: Aeromonas bestiarum
312 reactions and 253 genes.

- 2 H2O + 2 Ferricytochrome c-553 -> 2 H+ + Hydrogen peroxide + 2 Ferrocytochrome c-553 in the cytosol. ferrocytochrome c hydrogen peroxide oxidoreductase (EC 1.11.1.5), encoded by Aeromonas_bestiarum_S23_bc23__testmultiplegenomes.RAST.CDS.124.
- ATP + H+ + Diphosphate <-> ADP + Inorganic triphosphate in the cytosol. polyphosphate kinase (EC 2.7.4.1), encoded by Aeromonas_bestiarum_S23_bc23__testmultiplegenomes.RAST.CDS.699.
- H2O + Inorganic triphosphate -> 2 H+ + Phosphate + Diphosphate in the cytosol. Triphosphate phosphohydrolase (EC 3.6.1.1, 3.6.1.25), encoded by Aeromonas_bestiarum_S23_bc23__testmultiplegenomes.RAST.CDS.4269.
- AMP + Inorganic triphosphate <-> ADP + Diphosphate in the cytosol. adenylate kinase Inorganic triphosphate, encoded by Aeromonas_bestiarum_S23_bc23__testmultiplegenomes.RAST.CDS.1692.
- 2 ATP + Reduced-Flavoproteins + 2 Cbi(II) <-> 3 H+ + 2 Inorganic triphosphate + 2 Adenosyl cobinamide + Oxidized-Flavoproteins in the cytosol. R_rxn42230 (EC 2.5.1.17), encoded by Aeromonas_bestiarum_S23_bc23__testmultiplegenomes.RAST.CDS.1750 or Aeromonas_bestiarum_S23_bc23__testmultiplegenomes.RAST.CDS.3848.
- Nicotinamide adenine dinucleotide + D-Mannitol 1-phosphate <-> H+ + Nicotinamide adenine dinucleotide - reduced + D-Fructose 6-phosphate in the cytosol. D Mannitol 1 phosphate NAD plus 5 oxidoreductase (EC 1.1.1.17), encoded by Aeromonas_bestiarum_S23_bc23__testmultiplegenomes.RAST.CDS.3198.
- D-Glucose 6-phosphate <-> D-Fructose 6-phosphate in the cytosol. D glucose 6 phosphate aldose ketose isomerase (EC 5.3.1.9), encoded by Aeromonas_bestiarum_S23_bc23__testmultiplegenomes.RAST.CDS.3602.
- D-Mannose 6-phosphate <-> D-Fructose 6-phosphate in the cytosol. D mannose 6 phosphate aldose ketose isomerase (EC 5.3.1.8), encoded by Aeromonas_bestiarum_S23_bc23__testmultiplegenomes.RAST.CDS.2198.
- ATP + D-Fructose -> H+ + ADP + D-Fructose 6-phosphate in the cytosol. ATP D fructose 6 phosphotransferase (EC 2.7.1.1, 2.7.1.4), encoded by Aeromonas_bestiarum_S23_bc23__testmultiplegenomes.RAST.CDS.553.
- H2O + 6-Phospho-beta-D-glucosyl-(1,4)-D-glucose -> D-Glucose + D-Glucose 6-phosphate in the cytosol. 6 phospho beta D glucosyl 1 4 D glucose 6 phosphoglucohydrolase (EC 3.2.1.86), encoded by Aeromonas_bestiarum_S23_bc23__testmultiplegenomes.RAST.CDS.1580.
- H2O + Arbutin 6-phosphate <-> D-Glucose 6-phosphate + Hydroquinone in the cytosol. Arbutin 6 phosphate glucohydrolase (EC 3.2.1.86), encoded by Aeromonas_bestiarum_S23_bc23__testmultiplegenomes.RAST.CDS.1580.
- H2O + Lactose <-> D-Glucose + D-Galactose in the cytosol. Lactose galactohydrolase (EC 3.2.1.108, 3.2.1.23), encoded by Aeromonas_bestiarum_S23_bc23__testmultiplegenomes.RAST.CDS.3902.
- Maltose + Maltohexaose <-> D-Glucose + Maltoheptaose in the cytosol. Amylomaltase maltohexaose (EC 2.4.1.25), encoded by Aeromonas_bestiarum_S23_bc23__testmultiplegenomes.RAST.CDS.4409.
- H2O + Maltopentaose <-> D-Glucose + Maltotetraose in the cytosol. Maltodextrin glucosidase maltopentaose, encoded by Aeromonas_bestiarum_S23_bc23__testmultiplegenomes.RAST.CDS.3849.
- H2O + Maltohexaose <-> D-Glucose + Maltopentaose in the cytosol. Maltodextrin glucosidase maltohexaose, encoded by Aeromonas_bestiarum_S23_bc23__testmultiplegenomes.RAST.CDS.3849.
- Phosphate + Maltopentaose <-> D-Glucose 1-phosphate + Maltotetraose in the cytosol. Maltodextrin phosphorylase maltopentaose, encoded by Aeromonas_bestiarum_S23_bc23__testmultiplegenomes.RAST.CDS.1241.
- Phosphate + Maltohexaose <-> D-Glucose 1-phosphate + Maltopentaose in the cytosol. Maltodextrin phosphorylase maltohexaose, encoded by Aeromonas_bestiarum_S23_bc23__testmultiplegenomes.RAST.CDS.1241.
- H2O + L-Cystathionine -> Pyruvate + Ammonium + L-Homocysteine in the cytosol. Cystathionine L homocysteine lyase deaminating (EC 4.4.1.8), encoded by Aeromonas_bestiarum_S23_bc23__testmultiplegenomes.RAST.CDS.420.
- Pyruvate + CTP -> H+ + Phosphoenolpyruvate + CDP in the cytosol. CTP pyruvate 2 O phosphotransferase (EC 2.7.1.40), encoded by Aeromonas_bestiarum_S23_bc23__testmultiplegenomes.RAST.CDS.475 or Aeromonas_bestiarum_S23_bc23__testmultiplegenomes.RAST.CDS.2291.
- CDP + grxr <-> H2O + DCDP + grxo in the cytosol. ribonucleoside diphosphate reductase CDP glutaredoxin, encoded by Aeromonas_bestiarum_S23_bc23__testmultiplegenomes.RAST.CDS.972.
- 3'-Phosphoadenylyl sulfate + grxr <-> H+ + Adenosine 3',5'-bisphosphate + Sulfite + grxo in the cytosol. phosphoadenylyl sulfate reductase glutaredoxin (EC 1.8.4.8), encoded by Aeromonas_bestiarum_S23_bc23__testmultiplegenomes.RAST.CDS.972.
- ADP + grxr <-> H2O + DADP + grxo in the cytosol. ribonucleoside diphosphate reductase ADP glutaredoxin, encoded by Aeromonas_bestiarum_S23_bc23__testmultiplegenomes.RAST.CDS.972.
- H+ + GMP + DATP <-> GDP + DADP in the cytosol. Guanylate kinase, encoded by Aeromonas_bestiarum_S23_bc23__testmultiplegenomes.RAST.CDS.3640.
- UDP + grxr <-> H2O + DUDP + grxo in the cytosol. ribonucleoside diphosphate reductase UDP glutaredoxin, encoded by Aeromonas_bestiarum_S23_bc23__testmultiplegenomes.RAST.CDS.972.
- H2O + Adenosine 3',5'-bisphosphate -> Phosphate + AMP in the cytosol. Adenosine 3 5 bisphosphate 3 phosphohydrolase (EC 3.1.3.7), encoded by Aeromonas_bestiarum_S23_bc23__testmultiplegenomes.RAST.CDS.39 or Aeromonas_bestiarum_S23_bc23__testmultiplegenomes.RAST.CDS.2206 or Aeromonas_bestiarum_S23_bc23__testmultiplegenomes.RAST.CDS.3163.
- Pyruvate + UTP -> H+ + UDP + Phosphoenolpyruvate in the cytosol. UTP pyruvate 2 O phosphotransferase (EC 2.7.1.40), encoded by Aeromonas_bestiarum_S23_bc23__testmultiplegenomes.RAST.CDS.2291 or Aeromonas_bestiarum_S23_bc23__testmultiplegenomes.RAST.CDS.475.
- H2O + 3-Phospho-D-glyceroyl phosphate -> H+ + Phosphate + 3-Phospho-D-glycerate in the cytosol. 3 Phospho D glyceroyl phosphate phosphohydrolase (EC 3.6.1.7), encoded by Aeromonas_bestiarum_S23_bc23__testmultiplegenomes.RAST.CDS.1441 or Aeromonas_bestiarum_S23_bc23__testmultiplegenomes.RAST.CDS.1716.
- Maltose + Acetyl-CoA -> Coenzyme A + Acetyl-maltose in the cytosol. Acetyl CoA maltose O acetyltransferase (EC 2.3.1.79), encoded by Aeromonas_bestiarum_S23_bc23__testmultiplegenomes.RAST.CDS.3130.
- Nicotinamide adenine dinucleotide + Dihydrolipoamide <-> H+ + Nicotinamide adenine dinucleotide - reduced + Lipoamide in the cytosol. Dihydrolipoamide NAD plus oxidoreductase (EC 1.8.1.4), encoded by (Aeromonas_bestiarum_S23_bc23__testmultiplegenomes.RAST.CDS.4184 or Aeromonas_bestiarum_S23_bc23__testmultiplegenomes.RAST.CDS.2675) or Aeromonas_bestiarum_S23_bc23__testmultiplegenomes.RAST.CDS.4184.
- Nicotinamide adenine dinucleotide + 3-Hydroxy-2-methylpropanoate <-> H+ + Nicotinamide adenine dinucleotide - reduced + 2-Methyl-3-oxopropanoate in the cytosol. 3 Hydroxy 2 methylpropanoate NAD plus oxidoreductase (EC 1.1.1.31), encoded by (Aeromonas_bestiarum_S23_bc23__testmultiplegenomes.RAST.CDS.3787 or Aeromonas_bestiarum_S23_bc23__testmultiplegenomes.RAST.CDS.1519) or Aeromonas_bestiarum_S23_bc23__testmultiplegenomes.RAST.CDS.1599.
- Nicotinamide adenine dinucleotide + Coenzyme A + 2-Methyl-3-oxopropanoate <-> CO2 + Nicotinamide adenine dinucleotide - reduced + Propanoyl-CoA in the cytosol. 2 Methyl 3 oxopropanoate NAD plus oxidoreductase CoA propanoylating (EC 1.2.1.27), encoded by Aeromonas_bestiarum_S23_bc23__testmultiplegenomes.RAST.CDS.1603.
- H2O + D-O-Phosphoserine -> Phosphate + D-Serine in the cytosol. D O Phosphoserine phosphohydrolase (EC 3.1.3.3), encoded by Aeromonas_bestiarum_S23_bc23__testmultiplegenomes.RAST.CDS.3338.
- Flavin adenine dinucleotide reduced + Trans-2-Methylbut-2-enoyl-CoA -> H+ + Flavin adenine dinucleotide oxidized + 2-Methylbutanoyl-CoA in the cytosol. Branched chain acyl CoA dehydrogenase (EC 1.3.99.12), encoded by Aeromonas_bestiarum_S23_bc23__testmultiplegenomes.RAST.CDS.1602.
- O-Succinylbenzoyl-CoA -> Coenzyme A + 1,4-Dihydroxy-2-naphthoate in the cytosol. O Succinylbenzoyl CoA 1 4 dihydroxy 2 naphthoate lyase (EC 4.1.3.36), encoded by Aeromonas_bestiarum_S23_bc23__testmultiplegenomes.RAST.CDS.3227.
- Hydroxy ethyl Thiamin diphosphate + 2-Oxobutanoate <-> Thiamine diphosphate + (S)-2-Aceto-2-hydroxybutanoate in the cytosol. S 2 Aceto 2 hydroxybutanoate pyruvate lyase carboxylating (EC 2.2.1.6), encoded by (Aeromonas_bestiarum_S23_bc23__testmultiplegenomes.RAST.CDS.2831 or Aeromonas_bestiarum_S23_bc23__testmultiplegenomes.RAST.CDS.3829) and (Aeromonas_bestiarum_S23_bc23__testmultiplegenomes.RAST.CDS.3830 or Aeromonas_bestiarum_S23_bc23__testmultiplegenomes.RAST.CDS.2829).
- 40.1102 ATP + 35.5403 H2O + 0.00280616 Thiamine diphosphate + 0.00280616 Riboflavin + 0.00280616 Fe2+ + 0.00280616 Iron (Fe3+) + 0.00280616 Nicotinamide adenine dinucleotide + 0.00280616 Nicotinamide adenine dinucleotide phosphate + 0.219088 L-Glutamate + 0.219088 L-Glutamine + 0.00280616 Reduced glutathione + 0.00280616 Coenzyme A + 0.0908319 UTP + 0.00280616 FMN + 0.00280616 Flavin adenine dinucleotide oxidized + 0.00280616 Pyridoxal 5'-phosphate + 0.127801 L-Methionine + 0.00280616 S-Adenosyl-L-methionine + 0.179456 L-Serine + 0.427934 L-Alanine + 0.00280616 Protoheme + 0.135407 GTP + 0.200831 L-Aspartate + 0.50987 Glycine + 0.00280616 UDP-N-acetyl-D-glucosamine + 0.285438 L-Lysine + 0.200831 L-Asparagine + 0.0841036 CTP + 0.00280616 Sulfate + 0.246697 L-Arginine + 0.00280616 Putrescine + 0.0472019 L-Tryptophan + 0.154519 L-Phenylalanine + 0.120677 L-Tyrosine + 0.211073 L-Threonine + 0.0761465 L-Cysteine + 0.00280616 5,6,7,8-Tetrahydrofolate + 0.00280616 10-Formyltetrahydrofolate + 0.00280616 5-Methyltetrahydrofolate + 0.00280616 Biotin + 0.375389 L-Leucine + 0.0127511 DATP + 0.0792636 L-Histidine + 0.352233 L-Valine + 0.184355 L-Proline + 0.00280616 Adenosylcobalamin + 0.0192869 DGTP + 0.00280616 Spermidine + 0.0127511 DTTP + 0.241799 L-Isoleucine + 0.0192869 DCTP + 0.00280616 Siroheme + 0.0250106 Undecaprenyl diphosphate + 0.00280616 Zinc + 0.00280616 Potassium + 0.00280616 ACP + 0.00280616 Calcium + 0.00280616 Copper + 0.00280616 Magnesium + 0.00280616 Manganese + 0.00280616 Chloride + 0.00280616 Co2+ + 0.00280616 Ubiquinone-8 + 0.00280616 Menaquinone 8 + 0.00280616 2-Demethylmenaquinone 8 + 0.0250106 Core oligosaccharide lipid A + 0.0311453 Phosphatidylglycerol (dioctadecanoyl, n-C18:0) + 0.0311453 Phosphatidylethanolamine (dioctadecanoyl, n-C18:0) + 0.0250106 PGP + 0.0311453 Cardiolipin (tetraoctadecanoyl, n-C18:0) + proteinsynth + dnarep + rnatrans -> 40 H+ + 40 ADP + 39.9972 Phosphate + Biomass: total + 0.484594 Diphosphate + 0.00280616 5,6-Dimethylbenzimidazole + 0.00280616 Cobinamide + 0.00280616 Apoprotein + 0.0250106 PGPm1 in the cytosol. GramNegativeBiomass auto biomass, no gene assigned.
- Undecaprenyl-diphospho-N-acetylmuramoyl-(N-acetylglucosamine)-L-ala-D-glu-meso-2,6-diaminopimeloyl-D-ala-D-ala + PGPm1 <-> Undecaprenyl diphosphate + PGP in the cytosol. Peptidoglycan subunit synthesis, encoded by Aeromonas_bestiarum_S23_bc23__testmultiplegenomes.RAST.CDS.333 or Aeromonas_bestiarum_S23_bc23__testmultiplegenomes.RAST.CDS.4499.
- ATP + H2O + Selenomethionine -> H+ + Phosphate + Diphosphate + Se-Adenosylselenomethionine in the cytosol. ATP L selenomethione S adenosyltransferase (EC 2.5.1.6), encoded by Aeromonas_bestiarum_S23_bc23__testmultiplegenomes.RAST.CDS.402.
- Nicotinamide adenine dinucleotide phosphate + gdprmn <-> H+ + Nicotinamide adenine dinucleotide phosphate - reduced + gdpormn in the cytosol. dTDP 6 deoxy L mannose NADP plus 4 oxidoreductase (EC 1.1.1.133), encoded by Aeromonas_bestiarum_S23_bc23__testmultiplegenomes.RAST.CDS.650.
- ATP + Ammonium + Undecaprenyl-diphospho-N-acetylmuramoyl-(N-acetylglucosamine)-L-alanyl-D-glutamyl-L-lysyl-D-alanyl-D-alanine -> H+ + ADP + Phosphate + Undecaprenyl-diphospho-N-acetylmuramoyl-(N-acetylglucosamine)-L-alanyl-D-glutaminyl-L-lysyl-D-alanyl-D-alanine in the cytosol. Undecaprenyl diphospho N acetylmuramoyl N acetylglucosamine (EC 6.3.1.2), encoded by Aeromonas_bestiarum_S23_bc23__testmultiplegenomes.RAST.CDS.3485.
- ATP + Ammonium + Undecaprenyl-diphospho-N-acetylmuramoyl-(N-acetylglucosamine)-L-ala-D-glu-meso-2,6-diaminopimeloyl-D-ala-D-ala -> H+ + ADP + Phosphate + Undecaprenyl-diphospho-N-acetylmuramoyl-(N-acetylglucosamine)-L-alanyl-D-glutaminyl-meso-2,6-diaminopimeloyl-D-alanyl-D-alanine in the cytosol. Undecaprenyl diphospho N acetylmuramoyl N acetylglucosamine (EC 6.3.1.2), encoded by Aeromonas_bestiarum_S23_bc23__testmultiplegenomes.RAST.CDS.3485.
- Isopentenyl diphosphate + All trans Pentaprenyl diphosphate -> H+ + Diphosphate + All trans Hexaprenyl diphosphate in the cytosol. R05613 (EC 2.5.1.-, 2.5.1.33), encoded by Aeromonas_bestiarum_S23_bc23__testmultiplegenomes.RAST.CDS.2787.
- Isopentenyl diphosphate + All trans Hexaprenyl diphosphate -> H+ + Diphosphate + All-trans-Heptaprenyl diphosphate in the cytosol. R05612 (EC 2.5.1.-, 2.5.1.30), encoded by Aeromonas_bestiarum_S23_bc23__testmultiplegenomes.RAST.CDS.2787.
- 2 O2 + Nicotinamide adenine dinucleotide - reduced + 2 Nitric oxide -> H+ + Nicotinamide adenine dinucleotide + 2 Nitrate in the cytosol. nitric oxide NADPH2 oxygen oxidoreductase (EC 1.14.12.17), encoded by Aeromonas_bestiarum_S23_bc23__testmultiplegenomes.RAST.CDS.3066.
- 2 O2 + Nicotinamide adenine dinucleotide phosphate - reduced + 2 Nitric oxide -> H+ + Nicotinamide adenine dinucleotide phosphate + 2 Nitrate in the cytosol. nitric oxide NADPH2 oxygen oxidoreductase (EC 1.14.12.17), encoded by Aeromonas_bestiarum_S23_bc23__testmultiplegenomes.RAST.CDS.3066.
- H2O + 5-Hydroxyisourate -> H+ + CO2 + alltn_R in the cytosol. R06063, encoded by unknown gene.
- H2O + 5-Hydroxyisourate -> H+ + CO2 + Allantoin in the cytosol. R06064, encoded by unknown gene.
- ATP + Coenzyme A + Fatty acid (Iso-C14:0) -> Diphosphate + AMP + itdcoa in the cytosol. FACOAL140ISO (EC 6.2.1.3), encoded by Aeromonas_bestiarum_S23_bc23__testmultiplegenomes.RAST.CDS.1469 or Aeromonas_bestiarum_S23_bc23__testmultiplegenomes.RAST.CDS.3001 or Aeromonas_bestiarum_S23_bc23__testmultiplegenomes.RAST.CDS.2780 or Aeromonas_bestiarum_S23_bc23__testmultiplegenomes.RAST.CDS.1127 or Aeromonas_bestiarum_S23_bc23__testmultiplegenomes.RAST.CDS.310.
- Glycerol 3-phosphate + itdcoa -> Coenzyme A + 1itdecg3p in the cytosol. isotetradecanoyl glycerol 3 phosphate O acyltransferase (EC 2.3.1.15), encoded by Aeromonas_bestiarum_S23_bc23__testmultiplegenomes.RAST.CDS.3573.
- ATP + Coenzyme A + Fatty acid (Anteiso-C15:0) -> Diphosphate + AMP + aipdcoa in the cytosol. FACOAL150anteiso (EC 6.2.1.3), encoded by Aeromonas_bestiarum_S23_bc23__testmultiplegenomes.RAST.CDS.1127 or Aeromonas_bestiarum_S23_bc23__testmultiplegenomes.RAST.CDS.2780 or Aeromonas_bestiarum_S23_bc23__testmultiplegenomes.RAST.CDS.310 or Aeromonas_bestiarum_S23_bc23__testmultiplegenomes.RAST.CDS.1469 or Aeromonas_bestiarum_S23_bc23__testmultiplegenomes.RAST.CDS.3001.
- Glycerol 3-phosphate + aipdcoa -> Coenzyme A + 1aipdecg3p in the cytosol. anteisopentadecanoyl glycerol 3 phosphate O acyltransferase (EC 2.3.1.15), encoded by Aeromonas_bestiarum_S23_bc23__testmultiplegenomes.RAST.CDS.3573.
- ATP + Coenzyme A + Fatty acid (Iso-C15:0) -> Diphosphate + AMP + ipdcoa in the cytosol. FACOAL150ISO (EC 6.2.1.3), encoded by Aeromonas_bestiarum_S23_bc23__testmultiplegenomes.RAST.CDS.310 or Aeromonas_bestiarum_S23_bc23__testmultiplegenomes.RAST.CDS.1127 or Aeromonas_bestiarum_S23_bc23__testmultiplegenomes.RAST.CDS.2780 or Aeromonas_bestiarum_S23_bc23__testmultiplegenomes.RAST.CDS.3001 or Aeromonas_bestiarum_S23_bc23__testmultiplegenomes.RAST.CDS.1469.
- Glycerol 3-phosphate + ipdcoa -> Coenzyme A + 1ipdecg3p in the cytosol. isopentadecanoyl glycerol 3 phosphate O acyltransferase (EC 2.3.1.15), encoded by Aeromonas_bestiarum_S23_bc23__testmultiplegenomes.RAST.CDS.3573.
- ATP + Coenzyme A + Fatty acid (iso-C16:0) -> Diphosphate + AMP + ihdcoa in the cytosol. FACOAL160ISO (EC 6.2.1.3), encoded by Aeromonas_bestiarum_S23_bc23__testmultiplegenomes.RAST.CDS.310 or Aeromonas_bestiarum_S23_bc23__testmultiplegenomes.RAST.CDS.1127 or Aeromonas_bestiarum_S23_bc23__testmultiplegenomes.RAST.CDS.2780 or Aeromonas_bestiarum_S23_bc23__testmultiplegenomes.RAST.CDS.3001 or Aeromonas_bestiarum_S23_bc23__testmultiplegenomes.RAST.CDS.1469.
- Glycerol 3-phosphate + ihdcoa -> Coenzyme A + 1ihdecg3p in the cytosol. isohexadecanoyl glycerol 3 phosphate O acyltransferase (EC 2.3.1.15), encoded by Aeromonas_bestiarum_S23_bc23__testmultiplegenomes.RAST.CDS.3573.
- ATP + Coenzyme A + Fatty acid (Anteiso-C17:0) -> Diphosphate + AMP + aihpdcoa in the cytosol. FACOAL170anteiso (EC 6.2.1.3), encoded by Aeromonas_bestiarum_S23_bc23__testmultiplegenomes.RAST.CDS.2780 or Aeromonas_bestiarum_S23_bc23__testmultiplegenomes.RAST.CDS.1127 or Aeromonas_bestiarum_S23_bc23__testmultiplegenomes.RAST.CDS.310 or Aeromonas_bestiarum_S23_bc23__testmultiplegenomes.RAST.CDS.1469 or Aeromonas_bestiarum_S23_bc23__testmultiplegenomes.RAST.CDS.3001.
- Glycerol 3-phosphate + aihpdcoa -> Coenzyme A + 1aihpdecg3p in the cytosol. anteisoheptadecanoyl glycerol 3 phosphate O acyltransferase (EC 2.3.1.15), encoded by Aeromonas_bestiarum_S23_bc23__testmultiplegenomes.RAST.CDS.3573.
- ATP + Coenzyme A + Fatty acid (Iso-C17:0) -> Diphosphate + AMP + ihpdcoa in the cytosol. FACOAL170ISO (EC 6.2.1.3), encoded by Aeromonas_bestiarum_S23_bc23__testmultiplegenomes.RAST.CDS.1127 or Aeromonas_bestiarum_S23_bc23__testmultiplegenomes.RAST.CDS.2780 or Aeromonas_bestiarum_S23_bc23__testmultiplegenomes.RAST.CDS.310 or Aeromonas_bestiarum_S23_bc23__testmultiplegenomes.RAST.CDS.1469 or Aeromonas_bestiarum_S23_bc23__testmultiplegenomes.RAST.CDS.3001.
- Glycerol 3-phosphate + ihpdcoa -> Coenzyme A + 1ihpdecg3p in the cytosol. isoheptadecanoyl glycerol 3 phosphate O acyltransferase (EC 2.3.1.15), encoded by Aeromonas_bestiarum_S23_bc23__testmultiplegenomes.RAST.CDS.3573.
- 4-methyl-3-hydroxy-hexanoyl-ACP <-> H2O + 4mthex2eACP in the cytosol. 4 methyl 3 hydroxy hexanoyl ACP hydro lyase (EC 4.2.1.0), encoded by Aeromonas_bestiarum_S23_bc23__testmultiplegenomes.RAST.CDS.2484 or Aeromonas_bestiarum_S23_bc23__testmultiplegenomes.RAST.CDS.1385.
- 6m3hocACP <-> H2O + 6mtoct2eACP in the cytosol. 6 methyl 3 hydroxy octanoyl ACP hydro lyase (EC 4.2.1.0), encoded by Aeromonas_bestiarum_S23_bc23__testmultiplegenomes.RAST.CDS.1385.
- 8m3hdcaACP <-> H2O + 8mtdec2eACP in the cytosol. 8 methyl 3 hydroxy decanoyl ACP hydro lyase (EC 4.2.1.0), encoded by Aeromonas_bestiarum_S23_bc23__testmultiplegenomes.RAST.CDS.1385.
- 10m3hddcaACP <-> H2O + 10mtddec2eACP in the cytosol. 10 methyl 3 hydroxy dodecanoyl ACP hydro lyase (EC 4.2.1.0), encoded by Aeromonas_bestiarum_S23_bc23__testmultiplegenomes.RAST.CDS.2484 or Aeromonas_bestiarum_S23_bc23__testmultiplegenomes.RAST.CDS.1385.
- 12m3hmyrsACP <-> H2O + 12mtmrs2eACP in the cytosol. 12 methyl 3 hydroxy tetra decanoyl ACP hydro lyase (EC 4.2.1.0), encoded by Aeromonas_bestiarum_S23_bc23__testmultiplegenomes.RAST.CDS.1385.
- 14m3hpalmACP <-> H2O + 14mtpalm2eACP in the cytosol. 14 methyl 3 hydroxy hexa decanoyl ACP hydro lyase (EC 4.2.1.0), encoded by Aeromonas_bestiarum_S23_bc23__testmultiplegenomes.RAST.CDS.2484 or Aeromonas_bestiarum_S23_bc23__testmultiplegenomes.RAST.CDS.1385.
- 5m3hhexACP <-> H2O + 5mthex2eACP in the cytosol. 5 methyl 3 hydroxy hexanoyl ACP hydro lyase (EC 4.2.1.0), encoded by Aeromonas_bestiarum_S23_bc23__testmultiplegenomes.RAST.CDS.2484 or Aeromonas_bestiarum_S23_bc23__testmultiplegenomes.RAST.CDS.1385.
- 7m3hocACP <-> H2O + 7mtoct2eACP in the cytosol. 7 methyl 3 hydroxy octanoyl ACP hydro lyase (EC 4.2.1.0), encoded by Aeromonas_bestiarum_S23_bc23__testmultiplegenomes.RAST.CDS.2484 or Aeromonas_bestiarum_S23_bc23__testmultiplegenomes.RAST.CDS.1385.
- 9m3hdcaACP <-> H2O + 9mtdec2eACP in the cytosol. 9 methyl 3 hydroxy decanoyl ACP hydro lyase (EC 4.2.1.0), encoded by Aeromonas_bestiarum_S23_bc23__testmultiplegenomes.RAST.CDS.1385.
- 11m3hddcaACP <-> H2O + 11mtddec2eACP in the cytosol. 11 methyl 3 hydroxy dodecanoyl ACP hydro lyase (EC 4.2.1.0), encoded by Aeromonas_bestiarum_S23_bc23__testmultiplegenomes.RAST.CDS.1385 or Aeromonas_bestiarum_S23_bc23__testmultiplegenomes.RAST.CDS.2484.
- 13m3hmyrsACP <-> H2O + 13mtmrs2eACP in the cytosol. 13 methyl 3 hydroxy tetra decanoyl ACP hydro lyase (EC 4.2.1.0), encoded by Aeromonas_bestiarum_S23_bc23__testmultiplegenomes.RAST.CDS.1385.
- 15m3hpalmACP <-> H2O + 15mtpalm2eACP in the cytosol. 15 methyl 3 hydroxy hexa decanoyl ACP hydro lyase (EC 4.2.1.0), encoded by Aeromonas_bestiarum_S23_bc23__testmultiplegenomes.RAST.CDS.1385 or Aeromonas_bestiarum_S23_bc23__testmultiplegenomes.RAST.CDS.2484.
- Coenzyme A + Myristoyl-ACP (n-C14:0ACP) <-> Tetradecanoyl-CoA (n-C14:0CoA) + ACP in the cytosol. Acyl carrier protein acetyltransferase, encoded by Aeromonas_bestiarum_S23_bc23__testmultiplegenomes.RAST.CDS.1419.
- H+ + Coenzyme A + Octadecanoyl-ACP (n-C18:0ACP) <-> ACP + Stearoyl-CoA (n-C18:0CoA) in the cytosol. stearyl ACP acyl carrier protein transferase (EC 2.3.1.3), encoded by Aeromonas_bestiarum_S23_bc23__testmultiplegenomes.RAST.CDS.1419.
- ATP + ACP + Tetradecenoate (n-C14:1) -> 2 H+ + Diphosphate + AMP + Cis-tetradec-7-enoyl-[acyl-carrier protein] (n-C14:1) in the cytosol. acyl acyl carrier protein synthetase n C14 1 (EC 6.2.1.20), encoded by Aeromonas_bestiarum_S23_bc23__testmultiplegenomes.RAST.CDS.131 or Aeromonas_bestiarum_S23_bc23__testmultiplegenomes.RAST.CDS.1417 or Aeromonas_bestiarum_S23_bc23__testmultiplegenomes.RAST.CDS.132.
- 2 H+ + Glycerol 3-phosphate + Cis-tetradec-7-enoyl-[acyl-carrier protein] (n-C14:1) -> ACP + 1-tetradec-7-enoyl-sn-glycerol 3-phosphate in the cytosol. glycerol 3 phosphate acyltransferase C14 1 (EC 2.3.1.15), encoded by Aeromonas_bestiarum_S23_bc23__testmultiplegenomes.RAST.CDS.3573 or (Aeromonas_bestiarum_S23_bc23__testmultiplegenomes.RAST.CDS.132 or Aeromonas_bestiarum_S23_bc23__testmultiplegenomes.RAST.CDS.1417 or Aeromonas_bestiarum_S23_bc23__testmultiplegenomes.RAST.CDS.131).
- H2O + 1-tetradec-7-enoyl-sn-glycerol 3-phosphate -> 2 H+ + Glycerol 3-phosphate + Tetradecenoate (n-C14:1) in the cytosol. Lysophospholipase L1 2 acylglycerophosphotidate n C14 1 periplasm (EC 3.1.1.5), encoded by Aeromonas_bestiarum_S23_bc23__testmultiplegenomes.RAST.CDS.861 or Aeromonas_bestiarum_S23_bc23__testmultiplegenomes.RAST.CDS.3645.
- Glycerol 3-phosphate + Dodecanoyl-ACP (n-C12:0ACP) -> ACP + 1-dodecanoyl-sn-glycerol 3-phosphate in the cytosol. glycerol 3 phosphate acyltransferase C12 0 (EC 2.3.1.15), encoded by Aeromonas_bestiarum_S23_bc23__testmultiplegenomes.RAST.CDS.3573 or (Aeromonas_bestiarum_S23_bc23__testmultiplegenomes.RAST.CDS.1417 or Aeromonas_bestiarum_S23_bc23__testmultiplegenomes.RAST.CDS.132 or Aeromonas_bestiarum_S23_bc23__testmultiplegenomes.RAST.CDS.131).
- H2O + 1-dodecanoyl-sn-glycerol 3-phosphate <-> H+ + Glycerol 3-phosphate + Dodecanoate (n-C12:0) in the cytosol. Lysophospholipase L1 2 acylglycerophosphotidate n C12 0 periplasm (EC 3.1.1.5), encoded by Aeromonas_bestiarum_S23_bc23__testmultiplegenomes.RAST.CDS.861 or Aeromonas_bestiarum_S23_bc23__testmultiplegenomes.RAST.CDS.3645.
- ATP + ACP + Dodecanoate (n-C12:0) -> H+ + Diphosphate + AMP + Dodecanoyl-ACP (n-C12:0ACP) in the cytosol. laurate acyl carrier protein ligase (EC 6.2.1.20), encoded by Aeromonas_bestiarum_S23_bc23__testmultiplegenomes.RAST.CDS.131 or Aeromonas_bestiarum_S23_bc23__testmultiplegenomes.RAST.CDS.132 or Aeromonas_bestiarum_S23_bc23__testmultiplegenomes.RAST.CDS.1417.
- H2O + 1-Acyl-sn-glycero-3-phosphoethanolamine (n-C12:0) <-> H+ + Sn-Glycero-3-phosphoethanolamine + Dodecanoate (n-C12:0) in the cytosol. Lysophospholipase L1 2 acylglycerophosphoethanolamine n C12 0 periplasm (EC 3.1.1.5), encoded by Aeromonas_bestiarum_S23_bc23__testmultiplegenomes.RAST.CDS.861 or Aeromonas_bestiarum_S23_bc23__testmultiplegenomes.RAST.CDS.3645.
- H2O + 1-Acyl-sn-glycero-3-phosphoglycerol (n-C12:0) <-> H+ + Dodecanoate (n-C12:0) + Glycerophosphoglycerol in the cytosol. Lysophospholipase L1 2 acylglycerophosphoglycerol n C12 0 periplasm (EC 3.1.1.5), encoded by Aeromonas_bestiarum_S23_bc23__testmultiplegenomes.RAST.CDS.861 or Aeromonas_bestiarum_S23_bc23__testmultiplegenomes.RAST.CDS.3645.
- H2O + 2-dodecanoyl-sn-glycerol 3-phosphate <-> 2 H+ + Glycerol 3-phosphate + Dodecanoate (n-C12:0) in the cytosol. Lysophospholipase L2 2 acylglycerophosphotidate n C12 0 (EC 3.1.1.5), encoded by Aeromonas_bestiarum_S23_bc23__testmultiplegenomes.RAST.CDS.861 or Aeromonas_bestiarum_S23_bc23__testmultiplegenomes.RAST.CDS.3645.
- H2O + 2-Acyl-sn-glycero-3-phosphoethanolamine (n-C12:0) <-> H+ + Sn-Glycero-3-phosphoethanolamine + Dodecanoate (n-C12:0) in the cytosol. Lysophospholipase L2 2 acylglycerophosphoethanolamine n C12 0 (EC 3.1.1.5), encoded by Aeromonas_bestiarum_S23_bc23__testmultiplegenomes.RAST.CDS.861 or Aeromonas_bestiarum_S23_bc23__testmultiplegenomes.RAST.CDS.3645.
- H2O + 2-Acyl-sn-glycero-3-phosphoglycerol (n-C12:0) <-> H+ + Dodecanoate (n-C12:0) + Glycerophosphoglycerol in the cytosol. Lysophospholipase L2 2 acylglycerophosphoglycerol n C12 0 (EC 3.1.1.5), encoded by Aeromonas_bestiarum_S23_bc23__testmultiplegenomes.RAST.CDS.861 or Aeromonas_bestiarum_S23_bc23__testmultiplegenomes.RAST.CDS.3645.
- H2O + Glycerophosphoglycerol -> H+ + Glycerol 3-phosphate + Glycerol in the cytosol. Glycerophosphodiester phosphodiesterase (EC 3.1.4.46), encoded by Aeromonas_bestiarum_S23_bc23__testmultiplegenomes.RAST.CDS.322.
- Glycerol 3-phosphate + Myristoyl-ACP (n-C14:0ACP) -> ACP + 1-tetradecanoyl-sn-glycerol 3-phosphate in the cytosol. glycerol 3 phosphate acyltransferase C14 0 (EC 2.3.1.15), encoded by Aeromonas_bestiarum_S23_bc23__testmultiplegenomes.RAST.CDS.3573.
- H+ + Myristoyl-ACP (n-C14:0ACP) + 1-tetradecanoyl-sn-glycerol 3-phosphate -> ACP + 1,2-ditetradecanoyl-sn-glycerol 3-phosphate in the cytosol. 1 tetradecanoyl sn glycerol 3 phosphate O acyltransferase n C14 0 (EC 2.3.1.51), encoded by Aeromonas_bestiarum_S23_bc23__testmultiplegenomes.RAST.CDS.4300.
- ATP + ACP + Hexadecenoate (n-C16:1) -> 2 H+ + Diphosphate + AMP + Cis-hexadec-9-enoyl-[acyl-carrier protein] (n-C16:1) in the cytosol. acyl acyl carrier protein synthetase n C16 1 (EC 6.2.1.20), encoded by Aeromonas_bestiarum_S23_bc23__testmultiplegenomes.RAST.CDS.1417 or Aeromonas_bestiarum_S23_bc23__testmultiplegenomes.RAST.CDS.132 or Aeromonas_bestiarum_S23_bc23__testmultiplegenomes.RAST.CDS.131.
- 2 H+ + Glycerol 3-phosphate + Cis-hexadec-9-enoyl-[acyl-carrier protein] (n-C16:1) -> ACP + 1-hexadec-9-enoyl-sn-glycerol 3-phosphate in the cytosol. glycerol 3 phosphate acyltransferase C16 1 (EC 2.3.1.15), encoded by Aeromonas_bestiarum_S23_bc23__testmultiplegenomes.RAST.CDS.3573.
- H2O + 1-hexadec-9-enoyl-sn-glycerol 3-phosphate <-> 2 H+ + Glycerol 3-phosphate + Hexadecenoate (n-C16:1) in the cytosol. Lysophospholipase L1 2 acylglycerophosphotidate n C16 1 periplasm (EC 3.1.1.5), encoded by Aeromonas_bestiarum_S23_bc23__testmultiplegenomes.RAST.CDS.861 or Aeromonas_bestiarum_S23_bc23__testmultiplegenomes.RAST.CDS.3645.
- 2 H+ + Glycerol 3-phosphate + Palmitoyl-ACP (n-C16:0ACP) -> ACP + 1-hexadecanoyl-sn-glycerol 3-phosphate in the cytosol. glycerol 3 phosphate acyltransferase C16 0 (EC 2.3.1.15), encoded by Aeromonas_bestiarum_S23_bc23__testmultiplegenomes.RAST.CDS.3573 or (Aeromonas_bestiarum_S23_bc23__testmultiplegenomes.RAST.CDS.132 or Aeromonas_bestiarum_S23_bc23__testmultiplegenomes.RAST.CDS.1417 or Aeromonas_bestiarum_S23_bc23__testmultiplegenomes.RAST.CDS.131).
- H2O + 1-hexadecanoyl-sn-glycerol 3-phosphate <-> 2 H+ + Glycerol 3-phosphate + Hexadecanoate (n-C16:0) in the cytosol. Lysophospholipase L1 2 acylglycerophosphotidate n C16 0 periplasm (EC 3.1.1.5), encoded by Aeromonas_bestiarum_S23_bc23__testmultiplegenomes.RAST.CDS.861 or Aeromonas_bestiarum_S23_bc23__testmultiplegenomes.RAST.CDS.3645.
- H+ + Glycerol 3-phosphate + Octadecanoyl-ACP (n-C18:0ACP) -> ACP + 1-octadecanoyl-sn-glycerol 3-phosphate in the cytosol. glycerol 3 phosphate acyltransferase C18 0 (EC 2.3.1.15), encoded by Aeromonas_bestiarum_S23_bc23__testmultiplegenomes.RAST.CDS.3573.
- H2O + 1-octadecanoyl-sn-glycerol 3-phosphate <-> H+ + Glycerol 3-phosphate + Octadecanoate (n-C18:0) in the cytosol. Lysophospholipase L1 2 acylglycerophosphotidate n C18 0 periplasm (EC 3.1.1.5), encoded by Aeromonas_bestiarum_S23_bc23__testmultiplegenomes.RAST.CDS.861 or Aeromonas_bestiarum_S23_bc23__testmultiplegenomes.RAST.CDS.3645.
- 2 H+ + Glycerol 3-phosphate + Cis-octadec-11-enoyl-[acyl-carrier protein] (n-C18:1) -> ACP + 1-octadec-11-enoyl-sn-glycerol 3-phosphate in the cytosol. glycerol 3 phosphate acyltransferase C18 1 (EC 2.3.1.15), encoded by Aeromonas_bestiarum_S23_bc23__testmultiplegenomes.RAST.CDS.3573.
- H+ + 1-octadec-11-enoyl-sn-glycerol 3-phosphate + Cis-octadec-11-enoyl-[acyl-carrier protein] (n-C18:1) -> ACP + 1,2-dioctadec-11-enoyl-sn-glycerol 3-phosphate in the cytosol. 1 octadec 7 enoyl sn glycerol 3 phosphate O acyltransferase n C18 1 (EC 2.3.1.51), encoded by Aeromonas_bestiarum_S23_bc23__testmultiplegenomes.RAST.CDS.4300.
- ATP + 1,2-Diacyl-sn-glycerol (dioctadec-11-enoyl, n-C18:1) <-> ADP + 1,2-dioctadec-11-enoyl-sn-glycerol 3-phosphate in the cytosol. diacylglycerol kinase n C18 1 (EC 2.7.1.107), encoded by Aeromonas_bestiarum_S23_bc23__testmultiplegenomes.RAST.CDS.854.
- CTP + 1,2-dioctadec-11-enoyl-sn-glycerol 3-phosphate -> H+ + Diphosphate + CDP-1,2-dioctadec-11-enoylglycerol in the cytosol. CDP diacylglycerol synthetase n C18 1 (EC 2.7.7.41), encoded by Aeromonas_bestiarum_S23_bc23__testmultiplegenomes.RAST.CDS.2491.
- Glycerol 3-phosphate + CDP-1,2-dioctadec-11-enoylglycerol <-> CMP + Phosphatidylglycerophosphate (dioctadec-11-enoyl, n-C18:1) in the cytosol. Phosphatidylglycerol synthase n C18 1 (EC 2.7.8.5), encoded by Aeromonas_bestiarum_S23_bc23__testmultiplegenomes.RAST.CDS.762.
- H2O + Phosphatidylglycerophosphate (dioctadec-11-enoyl, n-C18:1) -> H+ + Phosphate + Phosphatidylglycerol (dioctadec-11-enoyl, n-C18:1) in the cytosol. phosphatidylglycerol phosphate phosphatase periplasm n C18 1 (EC 3.1.3.27), encoded by Aeromonas_bestiarum_S23_bc23__testmultiplegenomes.RAST.CDS.209 or Aeromonas_bestiarum_S23_bc23__testmultiplegenomes.RAST.CDS.913.
- L-Serine + CDP-1,2-dioctadec-11-enoylglycerol -> 2 H+ + CMP + Phosphatidylserine (dioctadec-11-enoyl, n-C18:1) in the cytosol. Phosphatidylserine syntase n C18 1 (EC 2.7.8.8), encoded by Aeromonas_bestiarum_S23_bc23__testmultiplegenomes.RAST.CDS.3474.
- 2 H+ + Phosphatidylserine (dioctadec-11-enoyl, n-C18:1) -> CO2 + Phosphatidylethanolamine (dioctadec-11-enoyl, n-C18:1) in the cytosol. Phosphatidylserine decarboxylase n C18 1 (EC 4.1.1.65), encoded by Aeromonas_bestiarum_S23_bc23__testmultiplegenomes.RAST.CDS.3920 or Aeromonas_bestiarum_S23_bc23__testmultiplegenomes.RAST.CDS.74.
- H2O + 1-octadec-11-enoyl-sn-glycerol 3-phosphate <-> 2 H+ + Glycerol 3-phosphate + Octadecenoate (n-C18:1) in the cytosol. Lysophospholipase L1 2 acylglycerophosphotidate n C18 1 periplasm (EC 3.1.1.5), encoded by Aeromonas_bestiarum_S23_bc23__testmultiplegenomes.RAST.CDS.861 or Aeromonas_bestiarum_S23_bc23__testmultiplegenomes.RAST.CDS.3645.
- Glycerol 3-phosphate + Menaquinone 8 -> Dihydroxyacetone phosphate + Menaquinol 8 in the cytosol. glycerol 3 phosphate dehydrogenase menaquinone 8 (EC 1.1.99.5), encoded by Aeromonas_bestiarum_S23_bc23__testmultiplegenomes.RAST.CDS.1935 or (Aeromonas_bestiarum_S23_bc23__testmultiplegenomes.RAST.CDS.1212 and Aeromonas_bestiarum_S23_bc23__testmultiplegenomes.RAST.CDS.1213).
- H2O + Dihydroxyacetone phosphate -> Phosphate + Dihydroxyacetone in the cytosol. Glycerone phosphate phosphohydrolase (EC 3.1.3.1, 3.1.3.2), encoded by Aeromonas_bestiarum_S23_bc23__testmultiplegenomes.RAST.CDS.741 or Aeromonas_bestiarum_S23_bc23__testmultiplegenomes.RAST.CDS.742.
- Fumarate + Menaquinol 8 <-> Succinate + Menaquinone 8 in the cytosol. fumarate reductase (EC 1.3.99.1), encoded by Aeromonas_bestiarum_S23_bc23__testmultiplegenomes.RAST.CDS.1161 and Aeromonas_bestiarum_S23_bc23__testmultiplegenomes.RAST.CDS.1160 and Aeromonas_bestiarum_S23_bc23__testmultiplegenomes.RAST.CDS.316 and Aeromonas_bestiarum_S23_bc23__testmultiplegenomes.RAST.CDS.317.
- dhor_S + Menaquinone 8 -> Orotate + Menaquinol 8 in the cytosol. dihydroorotic acid menaquinone 8 (EC 1.3.3.1), encoded by Aeromonas_bestiarum_S23_bc23__testmultiplegenomes.RAST.CDS.1378.
- H+ + Menaquinol 8 + Trimethylamine N-oxide <-> H2O + Menaquinone 8 + Trimethylamine in the cytosol. Trimethylamine N oxide reductase menaquinol 8, encoded by Aeromonas_bestiarum_S23_bc23__testmultiplegenomes.RAST.CDS.3960 or Aeromonas_bestiarum_S23_bc23__testmultiplegenomes.RAST.CDS.3959.
- H+ + Nicotinamide adenine dinucleotide - reduced + Menaquinone 8 -> Nicotinamide adenine dinucleotide + Menaquinol 8 in the cytosol. NADH dehydrogenase menaquinone 8 0 protons (EC 1.6.5.3), encoded by Aeromonas_bestiarum_S23_bc23__testmultiplegenomes.RAST.CDS.3932 or Aeromonas_bestiarum_S23_bc23__testmultiplegenomes.RAST.CDS.1016.
- H+ + Succinate + L-Cystathionine <-> L-Cysteine + O-Succinyl-L-homoserine in the cytosol. R02508 (EC 2.5.1.48), encoded by Aeromonas_bestiarum_S23_bc23__testmultiplegenomes.RAST.CDS.3157.
- H2O + glycys <-> Glycine + L-Cysteine in the cytosol. Gly Cys aminopeptidase (EC 3.4.11.2), encoded by Aeromonas_bestiarum_S23_bc23__testmultiplegenomes.RAST.CDS.2498 or Aeromonas_bestiarum_S23_bc23__testmultiplegenomes.RAST.CDS.1905 or Aeromonas_bestiarum_S23_bc23__testmultiplegenomes.RAST.CDS.1375 or Aeromonas_bestiarum_S23_bc23__testmultiplegenomes.RAST.CDS.4334 or Aeromonas_bestiarum_S23_bc23__testmultiplegenomes.RAST.CDS.1905 or (Aeromonas_bestiarum_S23_bc23__testmultiplegenomes.RAST.CDS.1819 or Aeromonas_bestiarum_S23_bc23__testmultiplegenomes.RAST.CDS.1818).
- H2O + L glycinylglutamate <-> L-Glutamate + Glycine in the cytosol. methionyl aminopeptidase, encoded by Aeromonas_bestiarum_S23_bc23__testmultiplegenomes.RAST.CDS.2498 or Aeromonas_bestiarum_S23_bc23__testmultiplegenomes.RAST.CDS.1905 or Aeromonas_bestiarum_S23_bc23__testmultiplegenomes.RAST.CDS.1375 or Aeromonas_bestiarum_S23_bc23__testmultiplegenomes.RAST.CDS.4334 or Aeromonas_bestiarum_S23_bc23__testmultiplegenomes.RAST.CDS.1905 or (Aeromonas_bestiarum_S23_bc23__testmultiplegenomes.RAST.CDS.1818 or Aeromonas_bestiarum_S23_bc23__testmultiplegenomes.RAST.CDS.1819).
- ATP + L-Glutamate + 10-Formyltetrahydrofolate -> H+ + ADP + Phosphate + 10-Formyltetrahydrofolyl L-glutamate in the cytosol. 10 Formyltetrahydrofolate L glutamate ligase ADP forming (EC 6.3.2.12, 6.3.2.17), encoded by Aeromonas_bestiarum_S23_bc23__testmultiplegenomes.RAST.CDS.920 and Aeromonas_bestiarum_S23_bc23__testmultiplegenomes.RAST.CDS.920.